Biotin biosynthesis in Euzebyella marina

Class: Cofactor biosynthesis. Proteins placed by automatic annotation (unreviewed entries).

Sub-pathway: 7,8-diaminononanoate from 8-amino-7-oxononanoate (SAM route)
Step 1 of 1: adenosylmethionine--8-amino-7-oxononanoate transaminase (EC 2.6.1.62). Genes: bioA (D1013_19795, A0A3G2LC45)
  (8S)-8-amino-7-oxononanoate + S-adenosyl-L-methionine = S-adenosyl-4-methylsulfanyl-2-oxobutanoate + (7R,8S)-7,8-diammoniononanoate [RHEA:16861]

Sub-pathway: biotin from 7,8-diaminononanoate
Step 1 of 2: dethiobiotin synthase (EC 6.3.3.3). Genes: bioD (D1013_19805, A0A3G2LB35)
  (7R,8S)-7,8-diammoniononanoate + CO2 + ATP = (4R,5S)-dethiobiotin + ADP + phosphate + 3 H(+) [RHEA:15805]
Step 2 of 2: biotin synthase (EC 2.8.1.6). Genes: bioB (D1013_19785, A0A3G2LB79)
  (4R,5S)-dethiobiotin + (sulfur carrier)-SH + 2 reduced [2Fe-2S]-[ferredoxin] + 2 S-adenosyl-L-methionine = (sulfur carrier)-H + biotin + 2 5'-deoxyadenosine + 2 L-methionine + 2 oxidized [2Fe-2S]-[ferredoxin] [RHEA:22060]
